MapMan bin: Cell cycle organisation > mitosis and meiosis > sister chromatid separation > spindle assembly checkpoint machinery > mitotic checkpoint kinase (MPS1)
Species: Brassica rapa
Database: MapMan bin assignment (PLAZA 5.0)
Identifier: 13.3.4.5.6
Parent bin: Cell cycle organisation > mitosis and meiosis > sister chromatid separation > spindle assembly checkpoint machinery

Genes assigned to this bin (2):
- BraA07t31825Z
- BraA07t30425Z
